A KEGG organism pathway
Organism: Bacteroides zoogleoformans (Prokaryotes > Bacteria > Bacteroidota > Bacteroides)
Genes are placed on KEGG's reference pathway by orthology. The organism may not use every step.

Reaction sequence 1 (genes listed for only part of it):
Step 1: Propanoyl-CoA => (S)-Methylmalonyl-CoA. Reaction R01859. No gene is listed for this step.
Step 2: (S)-Methylmalonyl-CoA <=> (R)-Methylmalonyl-CoA. (R)-Methylmalonyl-CoA <=> (S)-Methylmalonyl-CoA (R02765, EC 5.1.99.1). Catalysed by methylmalonyl-CoA/ethylmalonyl-CoA epimerase: mce (C4H11_14065).
Step 3: (R)-Methylmalonyl-CoA <=> Succinyl-CoA (R00833, EC 5.4.99.2). Catalysed by methylmalonyl-CoA mutase: C4H11_04320, mutA (C4H11_04325).

Further reactions:
  L-Leucine <=> 4-Methyl-2-oxopentanoate. L-Leucine + 2-Oxoglutarate <=> 4-Methyl-2-oxopentanoate + L-Glutamate (R01090, EC 2.6.1.42). Catalysed by branched-chain amino acid aminotransferase: C4H11_06335.
  Enzyme N6-(dihydrolipoyl)lysine => Enzyme N6-(lipoyl)lysine. Enzyme N6-(dihydrolipoyl)lysine + NAD+ <=> Enzyme N6-(lipoyl)lysine + NADH + H+ (R07618, EC 1.8.1.4). Catalysed by dihydrolipoyl dehydrogenase: lpdA (C4H11_09335).
  L-Valine <=> 3-Methyl-2-oxobutanoic acid. L-Valine + 2-Oxoglutarate <=> 3-Methyl-2-oxobutanoic acid + L-Glutamate (R01214, EC 2.6.1.42). Catalysed by branched-chain amino acid aminotransferase: C4H11_06335.
  L-Isoleucine <=> (S)-3-Methyl-2-oxopentanoic acid. L-Isoleucine + 2-Oxoglutarate <=> (S)-3-Methyl-2-oxopentanoic acid + L-Glutamate (R02199, EC 2.6.1.42). Catalysed by branched-chain amino acid aminotransferase: C4H11_06335.

This pathway is Valine, leucine and isoleucine degradation - Bacteroides zoogleoformans.
KEGG pathway bzg00280
Class: Metabolism > Amino acid metabolism
